Organism: Pelagerythrobacter aerophilus. Proteins placed by automatic annotation (unreviewed entries).

Member: ribonucleoside-diphosphate reductase (EC 1.17.4.1). Genes: D2V04_16275 (A0A418NE51), D2V04_16300 (A0A418NEJ1)
  a 2'-deoxyribonucleoside 5'-diphosphate + [thioredoxin]-disulfide + H2O = a ribonucleoside 5'-diphosphate + [thioredoxin]-dithiol [RHEA:23252]

Pathway: DNA replication (genetic information processing) in Pelagerythrobacter aerophilus.
